RNA polymerase - Enoplosus armatus (old wife)
KEGG pathway earm03020
Organism: Enoplosus armatus (old wife) (Eukaryotes > Animals > Fishes > other Teleostei)
Derived from the reference map by orthology, which does not show that the pathway is active here.
Only part of this genome's gene assignments is listed here.
Class: Genetic Information Processing > Transcription

Genes
- polr1a (139291047): DNA-directed RNA polymerase I subunit RPA1 [K02999; EC 2.7.7.6]
- polr1h (139299154): DNA-directed RNA polymerase I subunit RPA12 [K03000]
- polr1b (139294057): DNA-directed RNA polymerase I subunit RPA2 [K03002; EC 2.7.7.6]
- polr1f (139299127): DNA-directed RNA polymerase I subunit RPA43 [K03004]
- polr1e (139295565): DNA-directed RNA polymerase I subunit RPA49 [K03005]
- polr2a (139305750): DNA-directed RNA polymerase II subunit RPB1 [K03006; EC 2.7.7.6]
- polr2l (139287529): DNA-directed RNA polymerases I, II, and III subunit RPABC5 [K03007]
- polr2j (139282599): DNA-directed RNA polymerase II subunit RPB11 [K03008]
- polr2k (139298583): DNA-directed RNA polymerases I, II, and III subunit RPABC4 [K03009]
- polr2b (139290977): DNA-directed RNA polymerase II subunit RPB2 [K03010; EC 2.7.7.6]
- polr2c (139286669): DNA-directed RNA polymerase II subunit RPB3 [K03011]
- polr2eb (139287317): DNA-directed RNA polymerases I, II, and III subunit RPABC1 [K03013]
- polr2f (139300355): DNA-directed RNA polymerases I, II, and III subunit RPABC2 [K03014]
- polr2g (139291040): DNA-directed RNA polymerase II subunit RPB7 [K03015]
- polr2h (139287924): DNA-directed RNA polymerases I, II, and III subunit RPABC3 [K03016]
- polr3a (139303323): DNA-directed RNA polymerase III subunit RPC1 [K03018; EC 2.7.7.6]
- polr3k (139299816): DNA-directed RNA polymerase III subunit RPC11 [K03019]
- polr1d (139291546): DNA-directed RNA polymerases I and III subunit RPAC2 [K03020]
- polr3b (139286392): DNA-directed RNA polymerase III subunit RPC2 [K03021; EC 2.7.7.6]
- polr3h (139300525): DNA-directed RNA polymerase III subunit RPC8 [K03022]
- polr3f (139296538): DNA-directed RNA polymerase III subunit RPC6 [K03025]
- polr1c (139294315): DNA-directed RNA polymerases I and III subunit RPAC1 [K03027]
- polr3e (139303458): DNA-directed RNA polymerase III subunit RPC5 [K14721]
- polr2m (139307589): DNA-directed RNA polymerase II subunit GRINL1A [K21987]
- crcp (139295529): DNA-directed RNA polymerase III subunit RPC9 [K25304]
